Lysine biosynthesis - Arsenophonus nasoniae
KEGG pathway ans00300
Organism: Arsenophonus nasoniae (Prokaryotes > Bacteria > Enterobacteria > Arsenophonus)
Genes are placed on KEGG's reference pathway by orthology. The organism may not use every step.
Class: Metabolism > Amino acid metabolism

Lysine biosynthesis, succinyl-DAP pathway, aspartate => lysine (module M00016, partly present)
1. L-Aspartate => 4-Phospho-L-aspartate. ATP + L-Aspartate <=> ADP + 4-Phospho-L-aspartate (R00480, EC 2.7.2.4). Catalysed by aspartate kinase: lysC (ArsFIN_40560); bifunctional aspartokinase / homoserine dehydrogenase 1: thrA (ArsFIN_35510); bifunctional aspartokinase / homoserine dehydrogenase 2: metL (ArsFIN_00620).
2. 4-Phospho-L-aspartate => L-Aspartate 4-semialdehyde. L-Aspartate 4-semialdehyde + Orthophosphate + NADP+ <=> 4-Phospho-L-aspartate + NADPH + H+ (R02291, EC 1.2.1.11). Catalysed by aspartate-semialdehyde dehydrogenase: asd (ArsFIN_01560).
3. L-Aspartate 4-semialdehyde => (2S,4S)-4-Hydroxy-2,3,4,5-tetrahydrodipicolinate. L-Aspartate 4-semialdehyde + Pyruvate <=> (2S,4S)-4-Hydroxy-2,3,4,5-tetrahydrodipicolinate + H2O (R10147, EC 4.3.3.7). Catalysed by 4-hydroxy-tetrahydrodipicolinate synthase: dapA (ArsFIN_23460).
4. (2S,4S)-4-Hydroxy-2,3,4,5-tetrahydrodipicolinate => 2,3,4,5-Tetrahydrodipicolinate. 2,3,4,5-Tetrahydrodipicolinate + NAD+ + H2O <=> (2S,4S)-4-Hydroxy-2,3,4,5-tetrahydrodipicolinate + NADH + H+ (R04198, EC 1.17.1.8). Catalysed by 4-hydroxy-tetrahydrodipicolinate reductase: dapB (ArsFIN_35160). Alternatively: 2,3,4,5-Tetrahydrodipicolinate + NADP+ + H2O <=> (2S,4S)-4-Hydroxy-2,3,4,5-tetrahydrodipicolinate + NADPH + H+ (R04199, EC 1.17.1.8). Catalysed by 4-hydroxy-tetrahydrodipicolinate reductase: dapB.
5. 2,3,4,5-Tetrahydrodipicolinate => N-Succinyl-2-L-amino-6-oxoheptanedioate. Succinyl-CoA + 2,3,4,5-Tetrahydrodipicolinate + H2O <=> CoA + N-Succinyl-2-L-amino-6-oxoheptanedioate (R04365, EC 2.3.1.117). Catalysed by 2,3,4,5-tetrahydropyridine-2,6-dicarboxylate N-succinyltransferase: dapD (ArsFIN_06140).
6. N-Succinyl-2-L-amino-6-oxoheptanedioate <=> N-Succinyl-LL-2,6-diaminoheptanedioate. Reaction R04475. No gene is listed for this step.
7. N-Succinyl-LL-2,6-diaminoheptanedioate => LL-2,6-Diaminoheptanedioate. N-Succinyl-LL-2,6-diaminoheptanedioate + H2O <=> Succinate + LL-2,6-Diaminoheptanedioate (R02734, EC 3.5.1.18). Catalysed by succinyl-diaminopimelate desuccinylase: dapE (ArsFIN_23380).
8. LL-2,6-Diaminoheptanedioate <=> meso-2,6-Diaminoheptanedioate (R02735, EC 5.1.1.7). Catalysed by diaminopimelate epimerase: dapF (ArsFIN_02370).
9. meso-2,6-Diaminoheptanedioate => L-Lysine. meso-2,6-Diaminoheptanedioate <=> L-Lysine + CO2 (R00451, EC 4.1.1.20). Catalysed by diaminopimelate decarboxylase: lysA (ArsFIN_09530).

Further reactions
meso-2,6-Diaminoheptanedioate => UDP-N-acetylmuramoyl-L-alanyl-gamma-D-glutamyl-meso-2,6-diaminopimelate. ATP + UDP-N-acetylmuramoyl-L-alanyl-D-glutamate + meso-2,6-Diaminoheptanedioate <=> ADP + Orthophosphate + UDP-N-acetylmuramoyl-L-alanyl-gamma-D-glutamyl-meso-2,6-diaminopimelate (R02788, EC 6.3.2.13). Catalysed by UDP-N-acetylmuramoyl-L-alanyl-D-glutamate--2,6-diaminopimelate ligase: murE (ArsFIN_32160).
UDP-N-acetylmuramoyl-L-alanyl-gamma-D-glutamyl-meso-2,6-diaminopimelate => UDP-N-acetylmuramoyl-L-alanyl-D-glutamyl-6-carboxy-L-lysyl-D-alanyl-D-alanine. ATP + UDP-N-acetylmuramoyl-L-alanyl-gamma-D-glutamyl-meso-2,6-diaminopimelate + D-Alanyl-D-alanine <=> ADP + Orthophosphate + UDP-N-acetylmuramoyl-L-alanyl-D-glutamyl-6-carboxy-L-lysyl-D-alanyl-D-alanine (R04617, EC 6.3.2.10). Catalysed by UDP-N-acetylmuramoyl-tripeptide--D-alanyl-D-alanine ligase: murF (ArsFIN_32150).
L-Homoserine <=> L-Aspartate 4-semialdehyde. L-Homoserine + NAD+ <=> L-Aspartate 4-semialdehyde + NADH + H+ (R01773, EC 1.1.1.3). Catalysed by bifunctional aspartokinase / homoserine dehydrogenase 1: thrA; bifunctional aspartokinase / homoserine dehydrogenase 2: metL.
L-Homoserine <=> L-Aspartate 4-semialdehyde. L-Homoserine + NADP+ <=> L-Aspartate 4-semialdehyde + NADPH + H+ (R01775, EC 1.1.1.3). Catalysed by bifunctional aspartokinase / homoserine dehydrogenase 1: thrA; bifunctional aspartokinase / homoserine dehydrogenase 2: metL.
